Organism: Homo sapiens

Components:
- GH2 (Growth hormone variant, UniProt P01242)
- METAP1 (Methionine aminopeptidase 1, UniProt P53582)
- AKAP12 (A-kinase anchor protein 12, UniProt Q02952)

hu.MAP: huMAP3_12282.1
Evidence: machine learning method evidence used in automatic assertion (ECO:0008004)

Complex: Predicted complex AKAP12-GH2-METAP1
Complex Portal accession: CPX-18161